Pathway: Starch and sucrose metabolism - Spiroplasma tabanidicola
KEGG pathway stab00500
Organism: Spiroplasma tabanidicola (Prokaryotes > Bacteria > Mycoplasmatota > Spiroplasma)
The steps and any description are KEGG's general ones. This genome's genes are matched to them by orthology.
Only part of this genome's gene assignments is listed here.
Class: Metabolism > Carbohydrate metabolism

Reactions:
* D-Glucose 1-phosphate <=> D-Glucose 6-phosphate (R08639, EC 5.4.2.2). Catalysed by phosphoglucomutase: manB (STABA_v1c03870).
* D-Glucose 6-phosphate <=> D-Fructose 6-phosphate (R00771, EC 5.3.1.9). Catalysed by glucose-6-phosphate isomerase: pgi (STABA_v1c08260).
* alpha,alpha-Trehalose => alpha,alpha'-Trehalose 6-phosphate. alpha,alpha-Trehalose + Protein N(pi)-phospho-L-histidine <=> alpha,alpha'-Trehalose 6-phosphate + Protein histidine (R02780, EC 2.7.1.201). Catalysed by sugar PTS system EIIA component: crr (STABA_v1c01970); trehalose PTS system EIIBC or EIIBCA component: treB (STABA_v1c06070), treB (STABA_v1c06990).
* Cellobiose => 6-Phospho-beta-D-glucosyl-(1,4)-D-glucose. Protein N(pi)-phospho-L-histidine + Cellobiose <=> Protein histidine + 6-Phospho-beta-D-glucosyl-(1,4)-D-glucose (R11172, EC 2.7.1.205). Catalysed by cellobiose PTS system EIIA component: celC (STABA_v1c02920); cellobiose PTS system EIIB component: celA (STABA_v1c02850); cellobiose PTS system EIIC component: celB (STABA_v1c02860).
* 6-Phospho-beta-D-glucosyl-(1,4)-D-glucose => D-Glucose 6-phosphate + D-Glucose. 6-Phospho-beta-D-glucosyl-(1,4)-D-glucose + H2O <=> D-Glucose + D-Glucose 6-phosphate (R00839, EC 3.2.1.86). Catalysed by 6-phospho-beta-glucosidase: celF (STABA_v1c00440), bglA (STABA_v1c02870).
* Maltose => Maltose 6'-phosphate. Protein N(pi)-phospho-L-histidine + Maltose <=> Protein histidine + Maltose 6'-phosphate (R04111, EC 2.7.1.208). Catalysed by sugar PTS system EIIA component: crr; maltose/glucose PTS system EIICB component: STABA_v1c07150.
* Sucrose => D-Glucose + D-Fructose. Sucrose + H2O <=> D-Fructose + D-Glucose (R00801, EC 3.2.1.26). Catalysed by beta-fructofuranosidase: STABA_v1c02170.
* D-Fructose => D-Fructose 6-phosphate. ATP + D-Fructose <=> ADP + D-Fructose 6-phosphate (R00760, EC 2.7.1.4). Catalysed by fructokinase: scrK (STABA_v1c06710).
* Sucrose 6-phosphate => D-Fructose + D-Glucose 6-phosphate. Sucrose 6-phosphate + H2O <=> D-Fructose + D-Glucose 6-phosphate (R03921, EC 3.2.1.26). Catalysed by beta-fructofuranosidase: STABA_v1c02170.
* Levan <=> Levanbiose (R11311, EC 3.2.1.65). Catalysed by levanase: levB (STABA_v1c08180).
